One subsystem of 7962 (GEMsforTrophicLevels), a genome-scale metabolic model of Cyprinus carpio: 53 reactions and 101 genes.

reaction | equation | compartment | EC | gene rule | PMID
HMR_8546 | (13E)-11alpha-hydroxy-9,15-dioxoprost-13-enoate + H+ + NADPH <=> NADP+ + prostaglandin E1 | cytosol | - | ENSCCRG00000008071 or ENSCCRG00000008080 or ENSCCRG00000008082 or ENSCCRG00000008891 or ENSCCRG00000011500 or zgc:110339 or ENSCCRG00000013350 or cbr1 or ENSCCRG00000016375 or LOC109053395 or ENSCCRG00000017500 or ENSCCRG00000017505 or ENSCCRG00000019742 or ENSCCRG00000024133 or ENSCCRG00000032083 or ENSCCRG00000034076 or ENSCCRG00000051672 | -
HMR_8547 | H2O + leukotriene C4 <=> glycine + leukotriene F4 | cytosol | - | - | -
HMR_8552 | H2O + LTD4 <=> glycine + leukotriene E4 | cytosol | - | - | -
HMR_8549 | H2O + leukotriene F4 <=> glutamate + leukotriene E4 | cytosol | - | - | -
HMR_8550 | GSH + leukotriene A4 => leukotriene C4 | endoplasmic reticulum | 4.4.1.20 | ENSCCRG00000026637 or ENSCCRG00000044443 | -
HMR_8548 | H2O + leukotriene C4 <=> glutamate + LTD4 | endoplasmic reticulum | 2.3.2.2 | ENSCCRG00000003031 or ENSCCRG00000003077 or ENSCCRG00000003137 or ENSCCRG00000004243 or ENSCCRG00000007208 or ENSCCRG00000007219 or ENSCCRG00000008546 or ENSCCRG00000022762 or ENSCCRG00000044876 or ENSCCRG00000044912 or ENSCCRG00000044922 or ENSCCRG00000051782 | -
HMR_8556 | arachidonate + H+ + NADPH + O2 => 10-HETE + H2O + NADP+ | endoplasmic reticulum | 1.14.14.1 | ENSCCRG00000005720 or ENSCCRG00000008232 or ENSCCRG00000009224 or ENSCCRG00000040209 or ENSCCRG00000041525 or ENSCCRG00000042490 or ENSCCRG00000043543 or ENSCCRG00000043643 | -
HMR_8557 | arachidonate + H+ + NADPH + 2 O2 => H2O + NADP+ + prostaglandin H2 | cytosol | 1.14.99.1 | ENSCCRG00000001169 or ENSCCRG00000024657 or ENSCCRG00000029174 or ENSCCRG00000032335 or ENSCCRG00000041981 or ENSCCRG00000045662 or ENSCCRG00000047699 | -
HMR_8558 | arachidonate + H+ + NADPH + 2 O2 => H2O + NADP+ + prostaglandin H2 | endoplasmic reticulum | 1.14.99.1 | ENSCCRG00000001169 or ENSCCRG00000024657 or ENSCCRG00000029174 or ENSCCRG00000032335 or ENSCCRG00000041981 or ENSCCRG00000045662 or ENSCCRG00000047699 | -
HMR_8559 | prostaglandin D2 <=> prostaglandin H2 | endoplasmic reticulum | 5.3.99.2 | ENSCCRG00000009882 or ENSCCRG00000015608 or ENSCCRG00000020769 or ENSCCRG00000029588 or c8g or ENSCCRG00000040812 or ENSCCRG00000052521 | -
HMR_8560 | prostaglandin E2 <=> prostaglandin H2 | endoplasmic reticulum | 5.3.99.3 | ENSCCRG00000004567 or ENSCCRG00000021929 or ENSCCRG00000023973 or ENSCCRG00000029106 or ENSCCRG00000033021 or ENSCCRG00000034123 or LOC109084262 or ENSCCRG00000040000 or ENSCCRG00000049097 | -
HMR_8561 | 20-OH-LTB4 + O2 => 20-COOH-LTB4 + H+ + H2O | endoplasmic reticulum | - | - | -
Cytochrome P450 Leukotriene B4 | 20-OH-LTB4 + NADPH + 1.5 O2 => 20-COOH-LTB4 + 2 H2O + NADP+ | endoplasmic reticulum | - | - | 11160764, 2172735, 3001504
Phosphatidate Phosphatase | H2O + 1-lyso-2-arachidonoyl-phosphatidate <=> Pi + 2-arachidonoylglycerol | Golgi apparatus | 3.1.3.4 | ENSCCRG00000019726 | 11641243
Phosphatidate Phosphatase | H2O + 1-lyso-2-arachidonoyl-phosphatidate <=> Pi + 2-arachidonoylglycerol | endoplasmic reticulum | 3.1.3.4 | ENSCCRG00000019726 | 11641243
Prostaglandin-Endoperoxide Synthase | O2 + 2-arachidonoylglycerol => 12-hydroperoxyeicosatetraenoate-glyceryl-ester | endoplasmic reticulum | 1.14.99.1 | ENSCCRG00000001169 or ENSCCRG00000024657 or ENSCCRG00000029174 or ENSCCRG00000032335 or ENSCCRG00000041981 or ENSCCRG00000045662 or ENSCCRG00000047699 | 12244105
RE2078 | prostaglandin E2 <=> H2O + prostaglandin A2 | mitochondria | - | - | 10200320, 234423
Glutathione Transferase | GSH + prostaglandin A2 <=> S-(PGA2)-glutathione | mitochondria | 2.5.1.18 | ENSCCRG00000000091 or ENSCCRG00000000102 or ENSCCRG00000027779 or ENSCCRG00000028046 or ENSCCRG00000030767 or ENSCCRG00000033267 or ENSCCRG00000033780 or LOC109074799 or ENSCCRG00000051183 | 9755286
Long-Chain-Fatty-Acid- Coenzyme A Ligase | 6,7-dihydro-5-oxo-12-epi-LTB4 + ATP + CoA <=> 5-oxo-12(R)-hydroxy-eicosa-(8E,10E,14Z)-trienoyl-CoA + AMP + PPi | mitochondria | 6.2.1.3 | ENSCCRG00000004131 or ENSCCRG00000005093 or ENSCCRG00000005899 or ENSCCRG00000015408 or ENSCCRG00000021013 or ENSCCRG00000024262 or ENSCCRG00000026246 or ENSCCRG00000035626 or ENSCCRG00000038449 or ENSCCRG00000043647 or ENSCCRG00000045477 or ENSCCRG00000046386 or ENSCCRG00000049872 | 9784915
Long-Chain-Fatty-Acid- Coenzyme A Ligase | 6,7-dihydro-5-oxo-12-epi-LTB4 + ATP + CoA <=> 5-oxo-12(R)-hydroxy-eicosa-(8E,10E,14Z)-trienoyl-CoA + AMP + PPi | endoplasmic reticulum | 6.2.1.3 | ENSCCRG00000004131 or ENSCCRG00000005093 or ENSCCRG00000005899 or ENSCCRG00000015408 or ENSCCRG00000021013 or ENSCCRG00000024262 or ENSCCRG00000026246 or ENSCCRG00000035626 or ENSCCRG00000038449 or ENSCCRG00000043647 or ENSCCRG00000045477 or ENSCCRG00000046386 or ENSCCRG00000049872 | 9784915
Long-Chain-Fatty-Acid- Coenzyme A Ligase | 6,7-dihydro-5-oxo-12-epi-LTB4 + ATP + CoA <=> 5-oxo-12(R)-hydroxy-eicosa-(8E,10E,14Z)-trienoyl-CoA + AMP + PPi | peroxisome | 6.2.1.3 | ENSCCRG00000004131 or ENSCCRG00000005093 or ENSCCRG00000005899 or ENSCCRG00000015408 or ENSCCRG00000021013 or ENSCCRG00000024262 or ENSCCRG00000026246 or ENSCCRG00000035626 or ENSCCRG00000038449 or ENSCCRG00000043647 or ENSCCRG00000045477 or ENSCCRG00000046386 or ENSCCRG00000049872 | 9784915
Palmitoyl Coenzyme A Hydrolase | H2O + 3-oxo-10(R)-hydroxy-octadeca-(6E,8E,12Z)-trienoyl-CoA <=> 3-oxo-10(R)-hydroxy-octadeca-(6E,8E,12Z)-trienoate + CoA + H+ | cytosol | 3.1.2.2 | ENSCCRG00000024829 or ENSCCRG00000046875 | 11673457
Palmitoyl Coenzyme A Hydrolase | H2O + 3-oxo-10(S)-hydroxy-octadeca-(6E,8E,12Z)-trienoyl-CoA <=> 3-oxo-10(S)-hydroxy-octadeca-(6E,8E,12Z)-trienoate + CoA + H+ | cytosol | 3.1.2.2 | ENSCCRG00000024829 or ENSCCRG00000046875 | 11673457
RE3421 | prostaglandin J2 <=> delta-12-prostaglandin J2 | mitochondria | 1.5.1.29 | - | 11786541, 8521498
Glutathione Transferase | GSH + delta-12-prostaglandin J2 <=> S-(9-deoxy-delta9,12-PGD2)-glutathione | mitochondria | 2.5.1.18 | ENSCCRG00000000091 or ENSCCRG00000000102 or ENSCCRG00000027779 or ENSCCRG00000028046 or ENSCCRG00000030767 or ENSCCRG00000033267 or ENSCCRG00000033780 or LOC109074799 or ENSCCRG00000051183 | 9755286
RE3421 | prostaglandin J2 <=> delta-12-prostaglandin J2 | endoplasmic reticulum | - | - | 11786541, 8521498
Glutathione Transferase | delta-12-prostaglandin J2 + GSH <=> S-(9-deoxy-delta9,12-PGD2)-glutathione | endoplasmic reticulum | 2.5.1.18 | ENSCCRG00000000091 or ENSCCRG00000000102 or ENSCCRG00000009460 or ENSCCRG00000013646 or ENSCCRG00000027779 or ENSCCRG00000028046 or ENSCCRG00000034744 | 9755286
Leukotriene-B4 20-Monooxygenase | 10,11-dihydro-12-epi-LTB4 + H+ + NADPH + O2 => 20-OH-10,11-dihydro-LTB4 + H2O + NADP+ | cytosol | 1.14.13.30 | - | 8244977, 9862787
Leukotriene-B4 20-Monooxygenase | H+ + NADPH + O2 + 10,11-dihydro-12-epi-LTB4 => 20-OH-10,11-dihydro-LTB4 + H2O + NADP+ | endoplasmic reticulum | 1.14.13.30 | ENSCCRG00000005720 or ENSCCRG00000008232 or ENSCCRG00000009224 or ENSCCRG00000040209 or ENSCCRG00000041525 or ENSCCRG00000042490 or ENSCCRG00000043543 or ENSCCRG00000043643 | 8244977, 9862787
Palmitoyl Coenzyme A Hydrolase | H2O + 3(S),10(R)-OH-octadeca-6-trans-4,12-cis-trienoyl-CoA <=> CoA + H+ + 3(S),10(R)-OH-octadeca-6-trans-4,12-cis-trienoate | cytosol | 3.1.2.2 | ENSCCRG00000024829 or ENSCCRG00000046875 | 11673457
Long-Chain-Fatty-Acid- Coenzyme A Ligase | 10,11-dihydro-12-epi-LTB4 + ATP + CoA <=> 10,11-dihydro-LTB4-CoA + AMP + PPi | mitochondria | 6.2.1.3 | ENSCCRG00000004131 or ENSCCRG00000005093 or ENSCCRG00000005899 or ENSCCRG00000015408 or ENSCCRG00000021013 or ENSCCRG00000024262 or ENSCCRG00000026246 or ENSCCRG00000035626 or ENSCCRG00000038449 or ENSCCRG00000043647 or ENSCCRG00000045477 or ENSCCRG00000046386 or ENSCCRG00000049872 | 9784915
Long-Chain-Fatty-Acid- Coenzyme A Ligase | ATP + CoA + 10,11-dihydro-12-epi-LTB4 <=> 10,11-dihydro-LTB4-CoA + AMP + PPi | endoplasmic reticulum | 6.2.1.3 | ENSCCRG00000004131 or ENSCCRG00000005093 or ENSCCRG00000005899 or ENSCCRG00000015408 or ENSCCRG00000021013 or ENSCCRG00000024262 or ENSCCRG00000026246 or ENSCCRG00000035626 or ENSCCRG00000038449 or ENSCCRG00000043647 or ENSCCRG00000045477 or ENSCCRG00000046386 or ENSCCRG00000049872 | 9784915
Long-Chain-Fatty-Acid- Coenzyme A Ligase | 10,11-dihydro-12-epi-LTB4 + ATP + CoA <=> 10,11-dihydro-LTB4-CoA + AMP + PPi | peroxisome | 6.2.1.3 | ENSCCRG00000004131 or ENSCCRG00000005093 or ENSCCRG00000005899 or ENSCCRG00000015408 or ENSCCRG00000021013 or ENSCCRG00000024262 or ENSCCRG00000026246 or ENSCCRG00000035626 or ENSCCRG00000038449 or ENSCCRG00000043647 or ENSCCRG00000045477 or ENSCCRG00000046386 or ENSCCRG00000049872 | 9784915
RE3449C | 3 arachidonate + 5 H+ + 5 O2- => 3 9-peroxy-(5Z,7E,11Z,14Z)-eicosatetraenoate + 4 H2O | cytosol | - | - | 2123555
RE3452C | 3 arachidonate + 5 H+ + 5 O2- => 3 12-peroxy-(5Z,8Z,10E,14Z)-eicosatetraenoate + 4 H2O | cytosol | - | - | 2123555
RE3455C | 4 arachidonate + 5 O2 => 4 8-peroxy-(5Z,9E,11Z,14Z)-eicosatetraenoate + 2 H2O | cytosol | - | - | 2123555
RE3458C | 3 arachidonate + 5 H+ + 5 O2- => 3 11-peroxy-(5Z,8Z,12E,14Z)-eicosatetraenoate + 4 H2O | cytosol | - | - | 2123555
RE3490 | 15(S)-HPETE <=> 15(S)-HEPE + H2O | cytosol | 3.1.2.2 | - | 11034610
Arachidonate 5-Lipoxygenase | O2 + (18R)-HEPE => H2O + 5,6-epoxy,(18R)-HEPE | nucleus | 1.13.11.34 | ENSCCRG00000005026 or ENSCCRG00000011660 or ENSCCRG00000015176 or ENSCCRG00000015320 or ENSCCRG00000016813 or ENSCCRG00000022103 or ENSCCRG00000026498 or ENSCCRG00000033317 or ENSCCRG00000040382 or ENSCCRG00000046457 | 11034610
Glutathione Transferase | GSH + 9-deoxy-delta12-PGD2 <=> S-(9-deoxy-delta12-PGD2)-glutathione | mitochondria | 2.5.1.18 | ENSCCRG00000000091 or ENSCCRG00000000102 or ENSCCRG00000027779 or ENSCCRG00000028046 or ENSCCRG00000030767 or ENSCCRG00000033267 or ENSCCRG00000033780 or LOC109074799 or ENSCCRG00000051183 | 9755286
Glutathione Transferase | GSH + prostaglandin J2 <=> S-(PGJ2)-glutathione | mitochondria | 2.5.1.18 | ENSCCRG00000000091 or ENSCCRG00000000102 or ENSCCRG00000027779 or ENSCCRG00000028046 or ENSCCRG00000030767 or ENSCCRG00000033267 or ENSCCRG00000033780 or LOC109074799 or ENSCCRG00000051183 | 9755286
Glutathione Transferase | GSH + prostaglandin J2 <=> S-(PGJ2)-glutathione | endoplasmic reticulum | 2.5.1.18 | ENSCCRG00000000091 or ENSCCRG00000000102 or ENSCCRG00000009460 or ENSCCRG00000013646 or ENSCCRG00000027779 or ENSCCRG00000028046 or ENSCCRG00000034744 | 9755286
RE3535 | 2 H+ + prostaglandin D2 <=> H2O + 9-deoxy-delta12-PGD2 | endoplasmic reticulum | 1.13.11.34 | - | 9755286
Glutathione Transferase | GSH + 9-deoxy-delta12-PGD2 <=> S-(9-deoxy-delta12-PGD2)-glutathione | endoplasmic reticulum | 2.5.1.18 | ENSCCRG00000000091 or ENSCCRG00000000102 or ENSCCRG00000009460 or ENSCCRG00000013646 or ENSCCRG00000027779 or ENSCCRG00000028046 or ENSCCRG00000034744 | 9755286
Glutathione Transferase | GSH + prostaglandin A2 <=> S-(PGA2)-glutathione | endoplasmic reticulum | 2.5.1.18 | ENSCCRG00000000091 or ENSCCRG00000000102 or ENSCCRG00000009460 or ENSCCRG00000013646 or ENSCCRG00000027779 or ENSCCRG00000028046 or ENSCCRG00000034744 | 9755286
Glutathione Transferase | GSH + prostaglandin A1 <=> S-(PGA1)-glutathione | mitochondria | 2.5.1.18 | ENSCCRG00000000091 or ENSCCRG00000000102 or ENSCCRG00000027779 or ENSCCRG00000028046 or ENSCCRG00000030767 or ENSCCRG00000033267 or ENSCCRG00000033780 or LOC109074799 or ENSCCRG00000051183 | 9755286
Glutathione Transferase | GSH + prostaglandin A1 <=> S-(PGA1)-glutathione | endoplasmic reticulum | 2.5.1.18 | ENSCCRG00000000091 or ENSCCRG00000000102 or ENSCCRG00000009460 or ENSCCRG00000013646 or ENSCCRG00000027779 or ENSCCRG00000028046 or ENSCCRG00000034744 | 9755286
Palmitoyl Coenzyme A Hydrolase | H2O + 18-CoA-18-oxo-dinor-LTB4 <=> CoA + H+ + omega-carboxy-trinor-LTB4 | cytosol | 3.1.2.2 | ENSCCRG00000024829 or ENSCCRG00000046875 | 11673457
Prostaglandin-E Synthase | prostaglandin H1 <=> prostaglandin E1 | nucleus | 5.3.99.3 | ENSCCRG00000004567 or ENSCCRG00000023973 or ENSCCRG00000029106 or ENSCCRG00000033021 or ENSCCRG00000040000 | 9115911, 9732298
Carbonyl Reductase (NADPH) | H+ + NADPH + 12-oxo-20-carboxy-LTB4 <=> NADP+ + 12-oxo-10,11-dihydro-20-COOH-LTB4 | mitochondria | 1.1.1.184 | ENSCCRG00000008071 or ENSCCRG00000008080 or ENSCCRG00000008082 or ENSCCRG00000011500 or ENSCCRG00000013350 or ENSCCRG00000017500 or ENSCCRG00000017505 or ENSCCRG00000032083 or ENSCCRG00000034076 | 8244977, 9862787
Carbonyl Reductase (NADPH) | H+ + NADPH + 12-oxo-20-carboxy-LTB4 <=> NADP+ + 12-oxo-10,11-dihydro-20-COOH-LTB4 | peroxisome | 1.1.1.184 | ENSCCRG00000008071 or ENSCCRG00000008080 or ENSCCRG00000008082 or ENSCCRG00000011500 or ENSCCRG00000013350 or ENSCCRG00000017500 or ENSCCRG00000017505 or ENSCCRG00000032083 or ENSCCRG00000034076 | 8244977, 9862787
Formation of 15-Keto-Prostaglandin F2A | NAD+ + prostaglandin F2alpha <=> H+ + NADH + 15-Keto-Prostaglandin F2A | cytosol | 1.1.1.141, 1.1.1.196 | ENSCCRG00000050385 | 21962087
Formation of Thromboxane B2 | H2O + thromboxane A2 <=> thromboxane B2 | cytosol | - | - | 21962087

Genes: ENSCCRG00000008071, ENSCCRG00000008080, ENSCCRG00000008082, ENSCCRG00000008891, ENSCCRG00000011500, zgc:110339, ENSCCRG00000013350, cbr1, ENSCCRG00000016375, LOC109053395, ENSCCRG00000017500, ENSCCRG00000017505, ENSCCRG00000019742, ENSCCRG00000024133, ENSCCRG00000032083, ENSCCRG00000034076, ENSCCRG00000051672, ENSCCRG00000003031, ENSCCRG00000003077, ENSCCRG00000003137, ENSCCRG00000004243, ENSCCRG00000007208, ENSCCRG00000007219, ENSCCRG00000008546, ENSCCRG00000022762, ENSCCRG00000044876, ENSCCRG00000044912, ENSCCRG00000044922, ENSCCRG00000051782, ENSCCRG00000026637, ENSCCRG00000044443, ENSCCRG00000005720, ENSCCRG00000008232, ENSCCRG00000009224, ENSCCRG00000040209, ENSCCRG00000041525, ENSCCRG00000042490, ENSCCRG00000043543, ENSCCRG00000043643, ENSCCRG00000001169, ENSCCRG00000024657, ENSCCRG00000029174, ENSCCRG00000032335, ENSCCRG00000041981, ENSCCRG00000045662, ENSCCRG00000047699, ENSCCRG00000009882, ENSCCRG00000015608, ENSCCRG00000020769, ENSCCRG00000029588, c8g, ENSCCRG00000040812, ENSCCRG00000052521, ENSCCRG00000004567, ENSCCRG00000021929, ENSCCRG00000023973, ENSCCRG00000029106, ENSCCRG00000033021, ENSCCRG00000034123, LOC109084262, ENSCCRG00000040000, ENSCCRG00000049097, ENSCCRG00000019726, ENSCCRG00000004131, ENSCCRG00000005093, ENSCCRG00000005899, ENSCCRG00000015408, ENSCCRG00000021013, ENSCCRG00000024262, ENSCCRG00000026246, ENSCCRG00000035626, ENSCCRG00000038449, ENSCCRG00000043647, ENSCCRG00000045477, ENSCCRG00000046386, ENSCCRG00000049872, ENSCCRG00000024829, ENSCCRG00000046875, ENSCCRG00000005026, ENSCCRG00000011660, ENSCCRG00000015176, ENSCCRG00000015320, ENSCCRG00000016813, ENSCCRG00000022103, ENSCCRG00000026498, ENSCCRG00000033317, ENSCCRG00000040382, ENSCCRG00000046457, ENSCCRG00000000091, ENSCCRG00000000102, ENSCCRG00000027779, ENSCCRG00000028046, ENSCCRG00000030767, ENSCCRG00000033267, ENSCCRG00000033780, LOC109074799, ENSCCRG00000051183, ENSCCRG00000009460, ENSCCRG00000013646, ENSCCRG00000034744, ENSCCRG00000050385

Subsystem: Eicosanoid metabolism